EMBL GEMs Halanaerobium congolense WG6: Carbohydrates and related molecules
Organism: Halanaerobium congolense WG6
8 reactions and 5 genes.
The model file names no subsystems; reactions are grouped by the subsystem or pathway that their identifiers have in BiGG, VMH, KEGG or MetaCyc, so a group may be only a fragment of its pathway.

1. Aldehyde dehydrogenase  aminoacetaldehyde  NAD
   H2O + NAD+ + Aminoacetaldehyde => Glycine + H+ + NADH  (cytosol)

2. Arabinose reductase, EC 1.1.1.2, 1.1.1.21
   L-Arabinose + H+ + NADPH <=> NADP+ + L Arabinitol  (cytosol)
   Genes: C7954_RS08560 or C7954_RS06170

3. Beta glucosidase  cellobiose, EC 3.2.1.21, 3.2.1.74
   H2O + Cellobiose => 2 D-Glucose  (extracellular space)
   Genes: WP_089716777.1

4. Beta glucosidase  methyl alpha D glucoside, EC 3.2.1.21
   H2O + Alpha Methyl D glucoside => D-Glucose + Methanol  (extracellular space)
   Genes: WP_089716777.1

5. Beta glucosidase, EC 3.2.1.21
   H2O + Beta Methylglucoside => D-Glucose + Methanol  (extracellular space)
   Genes: WP_089716777.1

6. Methyl cis aconitase
   2-Methylcitrate <=> Methylisocitrate  (cytosol)

7. Maltodextrin glucosidase  dextrin
   2 H2O + Dextrin => 2 D-Glucose  (cytosol)
   Genes: C7954_RS02585

8. B phosphoglucomutase, EC 5.4.2.6
   Beta D glucose 6 phosphate <=> Beta D Glucose 1 phosphate  (cytosol)
   Genes: pgmB